Folate biosynthesis in Lancefieldella parvula DSM 20469

Genome GCF_000024225.1 (Actinomycetota); 5 of 9 orthologous groups present.

- FolE, GTP cyclohydrolase I (COG0302; EC 3.5.4.16): APAR_RS03220 (WP_012808711.1, 195 aa)
- FolK, 7,8-dihydro-6-hydroxymethylpterin-pyrophosphokinase (COG0801; EC 2.7.6.3): APAR_RS00580 (WP_012808207.1, 490 aa)
- FolP, Dihydropteroate synthase (COG0294; EC 2.5.1.15): APAR_RS00580 (WP_012808207.1, 490 aa)
- FolC, Folylpolyglutamate synthase/Dihydrofolate synthase (COG0285; EC 6.3.2.12;EC 6.3.2.17): APAR_RS03225 (WP_012808712.1, 474 aa)
- FolA, Dihydrofolate reductase (COG0262; EC 1.5.1.3): APAR_RS03255 (WP_012808718.1, 162 aa)
Not found in this genome: FolE2 (COG1469), NIF3 (COG0327), PhoA (COG1785), FolB (COG1539)
